# Lysine biosynthesis - Peribacillus simplex
KEGG pathway bsj00300
Organism: Peribacillus simplex (Prokaryotes > Bacteria > Bacilli > Peribacillus)
The steps and any description are KEGG's general ones. This genome's genes are matched to them by orthology.
Class: Metabolism > Amino acid metabolism

Lysine biosynthesis, acetyl-DAP pathway, aspartate => lysine (module M00525, complete in this genome)
Step 1: L-Aspartate => 4-Phospho-L-aspartate. ATP + L-Aspartate <=> ADP + 4-Phospho-L-aspartate (R00480, EC 2.7.2.4). Catalysed by aspartate kinase: UP17_17875, UP17_08065, UP17_02440.
Step 2: 4-Phospho-L-aspartate => L-Aspartate 4-semialdehyde. L-Aspartate 4-semialdehyde + Orthophosphate + NADP+ <=> 4-Phospho-L-aspartate + NADPH + H+ (R02291, EC 1.2.1.11). Catalysed by aspartate-semialdehyde dehydrogenase: UP17_08060.
Step 3: L-Aspartate 4-semialdehyde => (2S,4S)-4-Hydroxy-2,3,4,5-tetrahydrodipicolinate. L-Aspartate 4-semialdehyde + Pyruvate <=> (2S,4S)-4-Hydroxy-2,3,4,5-tetrahydrodipicolinate + H2O (R10147, EC 4.3.3.7). Catalysed by 4-hydroxy-tetrahydrodipicolinate synthase: UP17_08070, UP17_15230.
Step 4: (2S,4S)-4-Hydroxy-2,3,4,5-tetrahydrodipicolinate => 2,3,4,5-Tetrahydrodipicolinate. 2,3,4,5-Tetrahydrodipicolinate + NAD+ + H2O <=> (2S,4S)-4-Hydroxy-2,3,4,5-tetrahydrodipicolinate + NADH + H+ (R04198, EC 1.17.1.8). Catalysed by 4-hydroxy-tetrahydrodipicolinate reductase: UP17_15295. Alternatively: 2,3,4,5-Tetrahydrodipicolinate + NADP+ + H2O <=> (2S,4S)-4-Hydroxy-2,3,4,5-tetrahydrodipicolinate + NADPH + H+ (R04199, EC 1.17.1.8). Catalysed by 4-hydroxy-tetrahydrodipicolinate reductase: UP17_15295.
Step 5: 2,3,4,5-Tetrahydrodipicolinate => N-Acetyl-L-2-amino-6-oxopimelate. 2,3,4,5-Tetrahydrodipicolinate + Acetyl-CoA + H2O <=> N-Acetyl-L-2-amino-6-oxopimelate + CoA (R04364, EC 2.3.1.89). Catalysed by tetrahydrodipicolinate N-acetyltransferase: UP17_06915.
Step 6: N-Acetyl-L-2-amino-6-oxopimelate => N6-Acetyl-LL-2,6-diaminoheptanedioate. N6-Acetyl-LL-2,6-diaminoheptanedioate + 2-Oxoglutarate <=> N-Acetyl-L-2-amino-6-oxopimelate + L-Glutamate (R04467, EC 2.6.1.-). Catalysed by aminotransferase: UP17_06815.
Step 7: N6-Acetyl-LL-2,6-diaminoheptanedioate <=> LL-2,6-Diaminoheptanedioate. N6-Acetyl-LL-2,6-diaminoheptanedioate + H2O <=> Acetate + LL-2,6-Diaminoheptanedioate (R02733, EC 3.5.1.47). Catalysed by N-acetyldiaminopimelate deacetylase: UP17_06920.
Step 8: LL-2,6-Diaminoheptanedioate <=> meso-2,6-Diaminoheptanedioate (R02735, EC 5.1.1.7). Catalysed by diaminopimelate epimerase: UP17_14035.
Step 9: meso-2,6-Diaminoheptanedioate => L-Lysine. meso-2,6-Diaminoheptanedioate <=> L-Lysine + CO2 (R00451, EC 4.1.1.20). Catalysed by diaminopimelate decarboxylase: UP17_15710.

Lysine biosynthesis, succinyl-DAP pathway, aspartate => lysine (module M00016, partly present)
Step 1: L-Aspartate => 4-Phospho-L-aspartate. Reaction R00480 (UP17_17875, UP17_08065, UP17_02440), as in step 1 of module M00525.
Step 2: 4-Phospho-L-aspartate => L-Aspartate 4-semialdehyde. Reaction R02291 (UP17_08060), as in step 2 of module M00525.
Step 3: L-Aspartate 4-semialdehyde => (2S,4S)-4-Hydroxy-2,3,4,5-tetrahydrodipicolinate. Reaction R10147 (UP17_08070, UP17_15230), as in step 3 of module M00525.
Step 4: (2S,4S)-4-Hydroxy-2,3,4,5-tetrahydrodipicolinate => 2,3,4,5-Tetrahydrodipicolinate. Reaction R04198 (UP17_15295), as in step 4 of module M00525. Alternatively: Reaction R04199 (UP17_15295), as in step 4 of module M00525.
Step 5: 2,3,4,5-Tetrahydrodipicolinate => N-Succinyl-2-L-amino-6-oxoheptanedioate. Reaction R04365. No gene is listed for this step.
Step 6: N-Succinyl-2-L-amino-6-oxoheptanedioate <=> N-Succinyl-LL-2,6-diaminoheptanedioate. N-Succinyl-LL-2,6-diaminoheptanedioate + 2-Oxoglutarate <=> N-Succinyl-2-L-amino-6-oxoheptanedioate + L-Glutamate (R04475, EC 2.6.1.17). Catalysed by acetylornithine/N-succinyldiaminopimelate aminotransferase: UP17_05875.
Step 7: N-Succinyl-LL-2,6-diaminoheptanedioate => LL-2,6-Diaminoheptanedioate. N-Succinyl-LL-2,6-diaminoheptanedioate + H2O <=> Succinate + LL-2,6-Diaminoheptanedioate (R02734, EC 3.5.1.18). Catalysed by succinyl-diaminopimelate desuccinylase: UP17_08460, UP17_18590, UP17_02535.
Step 8: LL-2,6-Diaminoheptanedioate <=> meso-2,6-Diaminoheptanedioate. Reaction R02735 (UP17_14035), as in step 8 of module M00525.
Step 9: meso-2,6-Diaminoheptanedioate => L-Lysine. Reaction R00451 (UP17_15710), as in step 9 of module M00525.

Further reactions
- 2-Oxoadipate <=> L-2-Aminoadipate. L-2-Aminoadipate + 2-Oxoglutarate <=> 2-Oxoadipate + L-Glutamate (R01939, EC 2.6.1.39). Catalysed by 2-aminoadipate transaminase: UP17_22355.
- 2,3,4,5-Tetrahydrodipicolinate <=> LL-2,6-Diaminoheptanedioate. LL-2,6-Diaminoheptanedioate + 2-Oxoglutarate <=> 2,3,4,5-Tetrahydrodipicolinate + L-Glutamate + H2O (R07613, EC 2.6.1.83). Catalysed by LL-diaminopimelate aminotransferase: UP17_03620.
- meso-2,6-Diaminoheptanedioate => UDP-N-acetylmuramoyl-L-alanyl-gamma-D-glutamyl-meso-2,6-diaminopimelate. ATP + UDP-N-acetylmuramoyl-L-alanyl-D-glutamate + meso-2,6-Diaminoheptanedioate <=> ADP + Orthophosphate + UDP-N-acetylmuramoyl-L-alanyl-gamma-D-glutamyl-meso-2,6-diaminopimelate (R02788, EC 6.3.2.13). Catalysed by UDP-N-acetylmuramoyl-L-alanyl-D-glutamate--2,6-diaminopimelate ligase: UP17_07300.
- UDP-N-acetylmuramoyl-L-alanyl-gamma-D-glutamyl-meso-2,6-diaminopimelate => UDP-N-acetylmuramoyl-L-alanyl-D-glutamyl-6-carboxy-L-lysyl-D-alanyl-D-alanine. ATP + UDP-N-acetylmuramoyl-L-alanyl-gamma-D-glutamyl-meso-2,6-diaminopimelate + D-Alanyl-D-alanine <=> ADP + Orthophosphate + UDP-N-acetylmuramoyl-L-alanyl-D-glutamyl-6-carboxy-L-lysyl-D-alanyl-D-alanine (R04617, EC 6.3.2.10). Catalysed by UDP-N-acetylmuramoyl-tripeptide--D-alanyl-D-alanine ligase: UP17_01335.
- L-Homoserine <=> L-Aspartate 4-semialdehyde. L-Homoserine + NAD+ <=> L-Aspartate 4-semialdehyde + NADH + H+ (R01773, EC 1.1.1.3). Catalysed by homoserine dehydrogenase: UP17_09460, UP17_23035.
- L-Homoserine <=> L-Aspartate 4-semialdehyde. L-Homoserine + NADP+ <=> L-Aspartate 4-semialdehyde + NADPH + H+ (R01775, EC 1.1.1.3). Catalysed by homoserine dehydrogenase: UP17_09460, UP17_23035.

Modules complete in this genome
- Lysine biosynthesis, DAP aminotransferase pathway, aspartate => lysine (M00527)
- Lysine biosynthesis, acetyl-DAP pathway, aspartate => lysine (M00525)
